Hydrogen sulfide biosynthesis in Methylobacterium pseudosasicola

Class: Sulfur metabolism. Proteins placed by automatic annotation (unreviewed entries).

Sub-pathway: sulfite from sulfate
Step 1 of 3: sulfate adenylyltransferase (EC 2.7.7.4). Genes: cysD (SAMN05192568_100266, A0A1I4FYR8)
  sulfate + ATP + H(+) = adenosine 5'-phosphosulfate + diphosphate [RHEA:18133]
Step 1 of 3: sulfate adenylyltransferase (EC 2.7.7.4); adenylyl-sulfate kinase (EC 2.7.1.25). Genes: cysN (SAMN05192568_100267, A0A1I4FXU0)
  sulfate + ATP + H(+) = adenosine 5'-phosphosulfate + diphosphate [RHEA:18133]
  adenosine 5'-phosphosulfate + ATP = 3'-phosphoadenylyl sulfate + ADP + H(+) [RHEA:24152]
Step 2 of 3: adenylyl-sulfate kinase (EC 2.7.1.25). Genes: cysC (SAMN05192568_103044, A0A1I4QL23), cysC (SAMN05192568_103623, A0A1I4RKX4)
  adenosine 5'-phosphosulfate + ATP = 3'-phosphoadenylyl sulfate + ADP + H(+) [RHEA:24152]

Sub-pathway: hydrogen sulfide from sulfite (NADPH route)
Step 1 of 1: assimilatory sulfite reductase (NADPH) (EC 1.8.1.2). Genes: cysI (SAMN05192568_100262, A0A1I4FXJ2)
  hydrogen sulfide + 3 NADP(+) + 3 H2O = sulfite + 3 NADPH + 4 H(+) [RHEA:13801]
